Organism: Mus musculus (translated from human by orthology)
Evidence: text mining, prediction, high-throughput screens or automatic expansion of pathway diagrams; not curated as such by hand

Text-mined or predicted regulation:
E2f4 (Transcription factor E2F4) regulates transcription of [this gene product] [ARACNe-GTEx, HTRIdb, PAZAR, DoRothEA confidence D; PMID 17531812]
Transcription factors without a cited paper, each regulates transcription of [this gene product]: Ctcf, Ets1, Fos, Foxa1, Spi1, Tfap2c [PAZAR, DoRothEA confidence D]; Foxj2 [ReMap, DoRothEA confidence D]; Gtf2b [ENCODE-proximal]

Target: Aldh16a1
Identifier: A0A1B0GSU0